Organism: Neodiprion lecontei. Proteins placed by automatic annotation (unreviewed entries).

Sub-pathway: 7,8-dihydroneopterin triphosphate from GTP
Step 1 of 1: GTP cyclohydrolase I (EC 3.5.4.16). Genes: LOC107219075 (A0A6J0BCJ4)
  GTP + H2O = 7,8-dihydroneopterin 3'-triphosphate + formate + H(+) [RHEA:17473]

Pathway: 7,8-dihydroneopterin triphosphate biosynthesis (cofactor biosynthesis) in Neodiprion lecontei.
